Chorismate biosynthesis in Paenilisteria rustica

Class: Metabolic intermediate biosynthesis. Proteins placed by automatic annotation (unreviewed entries).

Sub-pathway: chorismate from D-erythrose 4-phosphate and phosphoenolpyruvate
Step 2 of 7: 3-dehydroquinate synthase (EC 4.2.3.4). Genes: aroB (HPK16_01315, A0A7W1T3U2)
  7-phospho-2-dehydro-3-deoxy-D-arabino-heptonate = 3-dehydroquinate + phosphate [RHEA:21968]
Step 3 of 7: 3-dehydroquinate dehydratase (EC 4.2.1.10). Genes: aroD (HPK16_07965, A0A7W1T6D1)
  3-dehydroquinate = 3-dehydroshikimate + H2O [RHEA:21096]
Step 4 of 7: shikimate dehydrogenase (NADP(+)) (EC 1.1.1.25). Genes: aroE (HPK16_02565, A0A7W1T4H9)
  shikimate + NADP(+) = 3-dehydroshikimate + NADPH + H(+) [RHEA:17737]
Step 4 of 7: shikimate dehydrogenase (NADP(+)) (EC 1.1.1.25); quinate/shikimate dehydrogenase [NAD(P)(+)] (EC 1.1.1.282); quinate/shikimate dehydrogenase (NAD(+)) (EC 1.1.1.24). Genes: aroE (HPK16_07970, A0A7W1T6C0)
  shikimate + NADP(+) = 3-dehydroshikimate + NADPH + H(+) [RHEA:17737]
  shikimate + NAD(+) = 3-dehydroshikimate + NADH + H(+) [RHEA:17741]
  L-quinate + NAD(+) = 3-dehydroquinate + NADH + H(+) [RHEA:22364]
Step 5 of 7: shikimate kinase (EC 2.7.1.71). Genes: aroK (HPK16_03400, A0A7W1T4P5)
  shikimate + ATP = 3-phosphoshikimate + ADP + H(+) [RHEA:13121]
Step 6 of 7: 3-phosphoshikimate 1-carboxyvinyltransferase (EC 2.5.1.19). Genes: aroA (HPK16_01335, A0A7W1T3W3)
  3-phosphoshikimate + phosphoenolpyruvate = 5-O-(1-carboxyvinyl)-3-phosphoshikimate + phosphate [RHEA:21256]
Step 7 of 7: chorismate synthase (EC 4.2.3.5). Genes: aroC (HPK16_01310, A0A7W1YEV9)
  5-O-(1-carboxyvinyl)-3-phosphoshikimate = chorismate + phosphate [RHEA:21020]
